MapMan bin: Secondary metabolism > terpenoids > mevalonate pathway > isopentenyl diphosphate isomerase
Species: Olea europaea
Database: MapMan bin assignment (PLAZA 5.0)
Identifier: 9.1.1.7
Parent bin: Secondary metabolism > terpenoids > mevalonate pathway

Genes assigned to this bin (2):
- Oeu023172.1
- Oeu046895.1
